Organism: Natronobeatus ordinarius WLHSJ27, genome GCF_024362485.1 (Euryarchaeota); 9 of 10 orthologous groups of one pathway present.

- PyrB, Asparta (COG0540; Hte carbamoyltransferase, catalytic subunit): NMQ09_RS06470 (WP_255193688.1, 304 aa)
- AllB, Dihydroorotase (COG0044; EC 3.5.2.3): NMQ09_RS13035 (WP_255191016.1, 457 aa), NMQ09_RS18710 (WP_255192085.1, 476 aa), NMQ09_RS18775 (WP_255192098.1, 460 aa)
  (S)-dihydroorotate + H2O = N-carbamoyl-L-aspartate + H(+)
- PyrD, Dihydroorotate dehydrogenase (COG0167; EC 1.3.5.2): NMQ09_RS16125 (WP_255191608.1, 354 aa)
  (S)-dihydroorotate + a quinone = orotate + a quinol
- PyrE, Orotate phosphoribosyltransferase (COG0461; EC 2.4.2.10): NMQ09_RS07160 (WP_255193912.1, 175 aa)
  orotidine 5'-phosphate + diphosphate = orotate + 5-phospho-alpha-D-ribose 1-diphosphate
- PyrF, Orotidine-5'-phosphate decarboxylase (COG0284; EC 4.1.1.23): NMQ09_RS10915 (WP_255190612.1, 263 aa)
  orotidine 5'-phosphate + H(+) = UMP + CO2
- Adk, Adenylate kinase (COG0563; EC 2.7.4.3): NMQ09_RS15505 (WP_255191490.1, 211 aa)
  AMP + ATP = 2 ADP
- PyrH, Uridylate kinase (COG0528; EC 2.7.4.22): NMQ09_RS04470 (WP_255193241.1, 241 aa)
  UMP + ATP = UDP + ADP
- Ndk, Nucleoside diphosphate kinase (COG0105; EC 2.7.4.6): NMQ09_RS15690 (WP_255191525.1, 154 aa)
  (1) a ribonucleoside 5'-diphosphate + ATP = a ribonucleoside 5'-triphosphate + ADP. (2) a 2'-deoxyribonucleoside 5'-diphosphate + ATP = a 2'-deoxyribonucleoside 5'-triphosphate + ADP
- PyrG, CTP synthase (UTP-ammonia lyase) (COG0504; EC 6.3.4.2): NMQ09_RS00550 (WP_255192517.1, 551 aa)
  UTP + L-glutamine + ATP + H2O = CTP + L-glutamate + ADP + phosphate + 2 H(+)
Not found in this genome: PyrC (COG0418)

Pathway or system: Pyrimidine biosynthesis.
